Pathway: Chloroalkane and chloroalkene degradation - Yersinia rochesterensis
KEGG pathway ykr00625
Organism: Yersinia rochesterensis (Prokaryotes > Bacteria > Enterobacteria > Yersinia)
The steps and any description are KEGG's general ones. This genome's genes are matched to them by orthology.
Class: Metabolism > Xenobiotics biodegradation and metabolism

## Reactions
* trans-3-Chloro-2-propene-1-ol => trans-3-Chloroallyl aldehyde. trans-3-Chloro-2-propene-1-ol + NAD+ <=> trans-3-Chloroallyl aldehyde + NADH + H+ (R05233, EC 1.1.1.1). Catalysed by S-(hydroxymethyl)glutathione dehydrogenase / alcohol dehydrogenase: CH54_1031; acetaldehyde dehydrogenase / alcohol dehydrogenase: CH54_551.
* cis-3-Chloro-2-propene-1-ol => cis-3-Chloroallyl aldehyde. cis-3-Chloro-2-propene-1-ol + NAD+ <=> cis-3-Chloroallyl aldehyde + NADH + H+ (R05234, EC 1.1.1.1). Catalysed by S-(hydroxymethyl)glutathione dehydrogenase / alcohol dehydrogenase: CH54_1031; acetaldehyde dehydrogenase / alcohol dehydrogenase: CH54_551.
